Hydrogen sulfide biosynthesis in Arachis duranensis

Class: Sulfur metabolism. Proteins placed by automatic annotation (unreviewed entries).

Sub-pathway: sulfite from sulfate
Step 2 of 3: adenylyl-sulfate kinase (EC 2.7.1.25). Genes: LOC107481224 (A0A6P4CT82), LOC107488666 (A0A6P4DCW2)
  adenosine 5'-phosphosulfate + ATP = 3'-phosphoadenylyl sulfate + ADP + H(+) [RHEA:24152]
